EMBL GEMs Oleiphilus messinensis ME102: Fatty acid activation
Organism: Oleiphilus messinensis ME102
3 reactions and 3 genes.
The model file names no subsystems; reactions are grouped by the subsystem or pathway that their identifiers have in BiGG, VMH, KEGG or MetaCyc, so a group may be only a fragment of its pathway.

reaction | equation | compartment | EC | gene rule | PMID
FACOAL160: Fatty acid  CoA ligase  hexadecanoate | ATP + CoA + Hexadecanoate (n-C16:0) => AMP + Palmitoyl-CoA (n-C16:0CoA) + Diphosphate | cytosol | 6.2.1.3 | WP_087461262.1 or WP_087462043.1 or WP_087463148.1 | -
FACOAL161: Fatty acid  CoA ligase  hexadecenoate | ATP + CoA + Hexadecenoate (n-C16:1) => AMP + Hexadecenoyl-CoA (n-C16:1CoA) + Diphosphate | cytosol | - | WP_087463148.1 | -
FACOAL181: Fatty acid  CoA ligase  octadecenoate | ATP + CoA + Octadecenoate (n-C18:1) => AMP + Octadecenoyl-CoA (n-C18:1CoA) + Diphosphate | cytosol | - | WP_087463148.1 | -

Genes: WP_087461262.1, WP_087462043.1, WP_087463148.1